L-homocysteine biosynthesis in Chitinophaga skermanii

Class: Amino-acid biosynthesis. Proteins placed by automatic annotation (unreviewed entries).

Sub-pathway: L-homocysteine from S-adenosyl-L-homocysteine
Step 1 of 1: adenosylhomocysteinase (EC 3.13.2.1). Genes: ahcY (LX64_03207, A0A327QEA6)
  S-adenosyl-L-homocysteine + H2O = L-homocysteine + adenosine [RHEA:21708]
